Phosphonate and phosphinate metabolism - Ursus americanus (American black bear)
KEGG pathway uar00440
Organism: Ursus americanus (American black bear) (Eukaryotes > Animals > Mammals > Carnivora)
Genes are placed on KEGG's reference pathway by orthology. The organism may not use every step.
Class: Metabolism > Metabolism of other amino acids

## Reactions
2-Aminoethylphosphonate => CMP-2-aminoethylphosphonate. CTP + 2-Aminoethylphosphonate <=> Diphosphate + CMP-2-aminoethylphosphonate (R04247, EC 2.7.7.14). Catalysed by ethanolamine-phosphate cytidylyltransferase: PCYT2 (123777892).
CMP-2-aminoethylphosphonate => Diacylglyceryl-2-aminoethylphosphonate. CMP-2-aminoethylphosphonate + 1,2-Diacyl-sn-glycerol <=> CMP + Diacylglyceryl-2-aminoethylphosphonate (R04920, EC 2.7.8.1). Catalysed by ethanolaminephosphotransferase: SELENOI (123799936); choline/ethanolamine phosphotransferase: CEPT1 (123795079).
N-Trimethyl-2-aminoethylphosphonate => CMP-N-trimethyl-2-aminoethylphosphonate. CTP + N-Trimethyl-2-aminoethylphosphonate <=> Diphosphate + CMP-N-trimethyl-2-aminoethylphosphonate (R02590, EC 2.7.7.15). Catalysed by choline-phosphate cytidylyltransferase: PCYT1B (123785384), PCYT1A (123802109).
CMP-N-trimethyl-2-aminoethylphosphonate => Diacylglyceryl-N-trimethyl-2-aminoethylphosphonate. CMP-N-trimethyl-2-aminoethylphosphonate + 1,2-Diacyl-sn-glycerol <=> CMP + Diacylglyceryl-N-trimethyl-2-aminoethylphosphonate (R04922, EC 2.7.8.2). Catalysed by diacylglycerol cholinephosphotransferase: CHPT1 (123780652); choline/ethanolamine phosphotransferase: CEPT1.
